L-tryptophan degradation via kynurenine pathway in Pseudobacteriovorax antillogorgiicola

Class: Amino-acid degradation. Proteins placed by automatic annotation (unreviewed entries).

Sub-pathway: L-kynurenine from L-tryptophan
Step 1 of 2: tryptophan 2,3-dioxygenase (EC 1.13.11.11). Genes: kynA (SAMN06296036_11441, A0A1Y6CBI8)
  L-tryptophan + O2 = N-formyl-L-kynurenine [RHEA:24536]
Step 2 of 2: arylformamidase (EC 3.5.1.9). Genes: kynB (SAMN06296036_106105, A0A1Y6BNR1)
  N-formyl-L-kynurenine + H2O = L-kynurenine + formate + H(+) [RHEA:13009]
